Pathway: Mismatch repair - Actinomyces respiraculi
KEGG pathway arep03430
Organism: Actinomyces respiraculi (Prokaryotes > Bacteria > Actinomycetota > Actinomyces)
Derived from the reference map by orthology, which does not show that the pathway is active here.
Class: Genetic Information Processing > Replication and repair

[Genes]
  ligA (ID810_03640): NAD-dependent DNA ligase LigA [K01972; EC 6.5.1.2]
  dnaE (ID810_05100): DNA polymerase III subunit alpha [K02337; EC 2.7.7.7]
  dnaN (ID810_00010): DNA polymerase III subunit beta [K02338; EC 2.7.7.7]
  holA (ID810_07440): DNA polymerase III subunit delta [K02340; EC 2.7.7.7]
  ID810_11360: DNA polymerase III subunit delta' [K02341; EC 2.7.7.7]
  ID810_06945: DEDD exonuclease domain-containing protein [K02342; EC 2.7.7.7]
  ID810_09220: DNA polymerase III subunit epsilon [K02342; EC 2.7.7.7]
  ID810_10815: 3'-5' exonuclease [K02342; EC 2.7.7.7]
  ID810_11745: DNA polymerase III subunit gamma and tau [K02343; EC 2.7.7.7]
  ID810_01520: exodeoxyribonuclease VII large subunit [K03601; EC 3.1.11.6]
  ID810_01515: exodeoxyribonuclease VII small subunit [K03602; EC 3.1.11.6]
  ID810_03075: UvrD-helicase domain-containing protein [K03657; EC 5.6.2.4]
  ID810_03385: ATP-dependent DNA helicase UvrD2 [K03657; EC 5.6.2.4]
  ID810_04155: ATP-dependent helicase [K03657; EC 5.6.2.4]
